N(7)-methylguanine-tRNA biosynthesis in Phreatobacter cathodiphilus

Class: tRNA modification. Proteins placed by automatic annotation (unreviewed entries).

Member: tRNA (guanine(46)-N(7))-methyltransferase (EC 2.1.1.33). Genes: trmB (C6569_01615, A0A2S0NH49)
  guanosine(46) in tRNA + S-adenosyl-L-methionine = N(7)-methylguanosine(46) in tRNA + S-adenosyl-L-homocysteine [RHEA:42708]
